Organism: Petunia axillaris
Source: MapMan bin assignment (PLAZA 5.0)

Genes assigned to this bin (2):
- Peaxi162Scf00119g01515
- Peaxi162Scf00188g00814

MapMan bin: RNA biosynthesis > RNA polymerase II-dependent transcription > transcription co-activation > TFIId complex > component TAF11
Identifier: 15.3.4.2.7
Parent bin: RNA biosynthesis > RNA polymerase II-dependent transcription > transcription co-activation > TFIId complex
